Steroid biosynthesis - Mycolicibacterium celeriflavum
KEGG pathway mcee00100
Organism: Mycolicibacterium celeriflavum (Prokaryotes > Bacteria > Actinomycetota > Mycolicibacterium)
Genes are placed on KEGG's reference pathway by orthology. The organism may not use every step.
Only part of this genome's gene assignments is listed here.
Class: Metabolism > Lipid metabolism

## Reactions
- Obtusifoliol => 4alpha-Methyl-5alpha-ergosta-8,14,24(28)-trien-3beta-ol. Obtusifoliol + 3 [Reduced NADPH---hemoprotein reductase] + 3 Oxygen <=> 4alpha-Methyl-5alpha-ergosta-8,14,24(28)-trien-3beta-ol + Formate + 3 [Oxidized NADPH---hemoprotein reductase] + 4 H2O (R05731, EC 1.14.14.154). Catalysed by sterol 14alpha-demethylase: MCEL_39170.
- Lanosterol => 4,4-Dimethyl-5alpha-cholesta-8,14,24-trien-3beta-ol. Lanosterol + 3 [Reduced NADPH---hemoprotein reductase] + 3 Oxygen <=> 4,4-Dimethyl-5alpha-cholesta-8,14,24-trien-3beta-ol + Formate + 3 [Oxidized NADPH---hemoprotein reductase] + 4 H2O (R05640, EC 1.14.14.154). Catalysed by sterol 14alpha-demethylase: MCEL_39170.
- Lanosterol => 4,4-Dimethyl-5alpha-cholesta-8,14,24-trien-3beta-ol. Lanosterol + 6 Reduced ferredoxin + 6 H+ + 3 Oxygen <=> 4,4-Dimethyl-5alpha-cholesta-8,14,24-trien-3beta-ol + Formate + 6 Oxidized ferredoxin + 4 H2O (R12323, EC 1.14.15.36). Catalysed by sterol 14alpha-demethylase: MCEL_39170.
